Organism: Nitrosomonas mobilis. Proteins placed by automatic annotation (unreviewed entries).

Sub-pathway: adenosylcobalamin from cob(II)yrinate a,c-diamide
Step 2 of 7: corrinoid adenosyltransferase (EC 2.5.1.17). Genes: cobO (NSMM_360034, A0A1G5SFP9)
  2 cob(II)yrinate a,c diamide + reduced [electron-transfer flavoprotein] + 2 ATP = 2 adenosylcob(III)yrinate a,c-diamide + 2 triphosphate + oxidized [electron-transfer flavoprotein] + 3 H(+) [RHEA:11528]
  2 cob(II)alamin + reduced [electron-transfer flavoprotein] + 2 ATP = 2 adenosylcob(III)alamin + 2 triphosphate + oxidized [electron-transfer flavoprotein] + 3 H(+) [RHEA:28671]

Sub-pathway: precorrin-2 from uroporphyrinogen III
Step 1 of 1: uroporphyrinogen-III C-methyltransferase (EC 2.1.1.107); precorrin-2 dehydrogenase (EC 1.3.1.76); sirohydrochlorin ferrochelatase (EC 4.99.1.4). Genes: cysG (NSMM_380083, A0A1G5SFZ2)
  uroporphyrinogen III + 2 S-adenosyl-L-methionine = precorrin-2 + 2 S-adenosyl-L-homocysteine + H(+) [RHEA:32459]
  precorrin-2 + NAD(+) = sirohydrochlorin + NADH + 2 H(+) [RHEA:15613]
  siroheme + 2 H(+) = sirohydrochlorin + Fe(2+) [RHEA:24360]

Pathway: adenosylcobalamin biosynthesis (cofactor biosynthesis) in Nitrosomonas mobilis.
